Pathway: Carbon fixation in photosynthetic organisms - Leptospira milleri
KEGG pathway lmil00710
Organism: Leptospira milleri (Prokaryotes > Bacteria > Spirochaetota > Leptospira)
The steps and any description are KEGG's general ones. This genome's genes are matched to them by orthology.
Only part of this genome's gene assignments is listed here.
Class: Metabolism > Energy metabolism

Reductive pentose phosphate cycle (Calvin cycle) (module M00165, partly present):
1) CO2 + D-Ribulose 1,5-bisphosphate => 3-Phospho-D-glycerate. Reaction R00024.
2) 3-Phospho-D-glycerate => 3-Phospho-D-glyceroyl phosphate. ATP + 3-Phospho-D-glycerate <=> ADP + 3-Phospho-D-glyceroyl phosphate (R01512, EC 2.7.2.3). Catalysed by phosphoglycerate kinase: pgk (AB3N58_09610).
3) 3-Phospho-D-glyceroyl phosphate => D-Glyceraldehyde 3-phosphate. D-Glyceraldehyde 3-phosphate + Orthophosphate + NAD+ <=> 3-Phospho-D-glyceroyl phosphate + NADH + H+ (R01061, EC 1.2.1.12). Catalysed by glyceraldehyde 3-phosphate dehydrogenase (phosphorylating): gap (AB3N58_09605).
4) D-Glyceraldehyde 3-phosphate <=> Glycerone phosphate (R01015, EC 5.3.1.1). Catalysed by triosephosphate isomerase (TIM): tpiA (AB3N58_09615).
5) D-Glyceraldehyde 3-phosphate + Glycerone phosphate => D-Fructose 1,6-bisphosphate. Reaction R01068.
6) D-Fructose 1,6-bisphosphate => D-Fructose 6-phosphate. D-Fructose 1,6-bisphosphate + H2O <=> D-Fructose 6-phosphate + Orthophosphate (R00762, EC 3.1.3.11). Catalysed by fructose-1,6-bisphosphatase I: fbp (AB3N58_07145).
7) D-Fructose 6-phosphate + D-Glyceraldehyde 3-phosphate <=> D-Erythrose 4-phosphate + D-Xylulose 5-phosphate (R01067, EC 2.2.1.1). Catalysed by transketolase: AB3N58_02875.
8) D-Erythrose 4-phosphate + Glycerone phosphate => Sedoheptulose 1,7-bisphosphate. Reaction R01829.
9) From the product of step 7: D-Erythrose 4-phosphate + D-Fructose 6-phosphate => Sedoheptulose 7-phosphate + D-Glyceraldehyde 3-phosphate. Sedoheptulose 7-phosphate + D-Glyceraldehyde 3-phosphate <=> D-Erythrose 4-phosphate + D-Fructose 6-phosphate (R08575, EC 2.2.1.2). Catalysed by transaldolase: fsa (AB3N58_06585).
10) From the product of step 8: Sedoheptulose 1,7-bisphosphate => Sedoheptulose 7-phosphate. Reaction R01845.
11) Sedoheptulose 7-phosphate + D-Glyceraldehyde 3-phosphate <=> D-Ribose 5-phosphate + D-Xylulose 5-phosphate (R01641, EC 2.2.1.1). Catalysed by transketolase: AB3N58_02875.
12) D-Ribose 5-phosphate <=> D-Ribulose 5-phosphate (R01056, EC 5.3.1.6). Catalysed by ribose 5-phosphate isomerase B: rpiB (AB3N58_11040).
13) From the product of step 11: D-Xylulose 5-phosphate => D-Ribulose 5-phosphate. D-Ribulose 5-phosphate <=> D-Xylulose 5-phosphate (R01529, EC 5.1.3.1). Catalysed by ribulose-phosphate 3-epimerase: rpe (AB3N58_07665).
14) D-Ribulose 5-phosphate => D-Ribulose 1,5-bisphosphate. Reaction R01523.

Further reactions:
- Oxaloacetate => Phosphoenolpyruvate. ATP + Oxaloacetate <=> ADP + Phosphoenolpyruvate + CO2 (R00341, EC 4.1.1.49). Catalysed by phosphoenolpyruvate carboxykinase (ATP): pckA (AB3N58_13780).
